Alginate biosynthesis in Nitrosospira briensis

Class: Glycan biosynthesis. Proteins placed by automatic annotation (unreviewed entries).

Other members. Genes: SAMN05216386_0805 (A0A1I4YP52)
